Fructose and mannose metabolism in Aestuariivita boseongensis BS B2
Subsystem of EMBL GEMs Aestuariivita boseongensis BS B2, a genome-scale metabolic model of Aestuariivita boseongensis BS B2. It holds 3 reactions and 2 genes.
The model file names no subsystems; reactions are grouped by the subsystem or pathway that their identifiers have in BiGG, VMH, KEGG or MetaCyc, so a group may be only a fragment of its pathway.

- D-Fructose 1-phosphate <-> Dihydroxyacetone phosphate + D-Glyceraldehyde in the cytosol. D Fructose 1 phosphate D glyceraldehyde 3 phosphate lyase (EC 4.1.2.13), no gene assigned.
- GTP + H+ + D-Mannose 1-phosphate -> GDP-D-mannose + Diphosphate in the cytosol. Mannose 1 phosphate guanylyltransferase (EC 2.7.7.13), encoded by WP_050931617.1.
- NAD+ + D-Sorbitol -> D-Fructose + H+ + NADH in the cytosol. D sorbitol dehydrogenase  D fructose producing (EC 1.1.1.15), encoded by WP_050927638.1.